EMBL GEMs Porphyromonas catoniae ATCC 51270: Aromatic Compound degradation
Organism: Porphyromonas catoniae ATCC 51270
7 reactions and 1 gene.
The model file names no subsystems; reactions are grouped by the subsystem or pathway that their identifiers have in BiGG, VMH, KEGG or MetaCyc, so a group may be only a fragment of its pathway.

1. 4-hydroxybenzoate--coenzyme A ligase (BCOALIG2), EC 6.2.1.27
   4-Hydroxybenzoate + ATP + Coenzyme A -> AMP + Diphosphate + 4 hydroxybenoyl CoA  (cytosol)

2. Succinyl:4-hydroxybenzoate CoA transferase (SUCBZT2)
   4-Hydroxybenzoate + Succinyl-CoA <-> Succinate + 4 hydroxybenoyl CoA  (cytosol)
   Genes: WP_044168943.1

3. Succinyl:benzoate CoA transferase (SUCBZT1)
   4 H+ + Succinyl-CoA + Benzoate <-> Succinate + Benzoyl-CoA  (cytosol)
   Genes: WP_044168943.1

4. Benzoylsuccinyl-CoA thiolase (BSCT)
   Coenzyme A + 4 H+ + O-Succinylbenzoyl-CoA <-> Succinyl-CoA + Benzoyl-CoA  (cytosol)

5. Benzyl alcohol dehydrogenase (BZALDH), EC 1.1.1.90
   Nicotinamide adenine dinucleotide + Benzyl alcohol <-> H+ + Nicotinamide adenine dinucleotide - reduced + Benzaldehyde  (cytosol)

6. Benzaldehyde dehydrogenase (BZDH), EC 1.2.1.29
   H2O + Nicotinamide adenine dinucleotide + Benzaldehyde -> 2 H+ + Nicotinamide adenine dinucleotide - reduced + Benzoate  (cytosol)

7. Benzoate CoA ligase (BCOALIG), EC 6.2.1.25
   ATP + Coenzyme A + 4 H+ + Benzoate -> AMP + Diphosphate + Benzoyl-CoA  (cytosol)